EMBL GEMs Xenorhabdus nematophila AN6 1: Inorganic Ion Transport and Metabolism
Organism: Xenorhabdus nematophila AN6 1
52 reactions and 46 genes.
The model file names no subsystems; reactions are grouped by the subsystem or pathway that their identifiers have in BiGG, VMH, KEGG or MetaCyc, so a group may be only a fragment of its pathway.

1. Arsenate reductase (ASR), EC 1.20.4.1
   Arsenate + 2 Reduced glutathione => Arsenite + Oxidized glutathione + H2O  (cytosol)
   Genes: WP_013184573.1

2. Calcium / sodium antiporter (1:1) (CAt6pp)
   Calcium [cytosol] + Sodium [periplasm] <=> Sodium [cytosol] + Calcium [periplasm]
   Genes: WP_010847746.1

3. Chloride transport out via proton antiport (2:1) (periplasm) (CLt3_2pp)
   H+ [cytosol] + 2 Chloride [periplasm] => 2 Chloride [cytosol] + H+ [periplasm]

4. Cuprous Oxidase (Cu+1) (CU1Opp), EC 1.16.3
   4 Cu+ + 4 H+ + O2 => 4 Cu2+ + 2 H2O  (periplasm)
   Genes: WP_010847814.1

5. Copper transport in via permease (no H+) (CU2tpp)
   Cu2+ [periplasm] => Cu2+ [cytosol]

6. Copper (Cu+2) ABC transporter (periplasm) (CU2abcpp), EC 3.6.3.4
   ATP [cytosol] + Cu2+ [cytosol] + H2O [cytosol] => ADP [cytosol] + H+ [cytosol] + Phosphate [cytosol] + Cu2+ [periplasm]
   Genes: WP_013183387.1

7. Cyanide sulfurtransferase (periplasmic) (CYANSTpp), EC 2.8.1.1
   Hydrogen cyanide + Thiosulfate => H+ + Sulfite + Thiocyanate  (periplasm)

8. Iron transport from ferric-dicitrate via ABC system (periplasm) (FE3DCITabcpp)
   ATP [cytosol] + H2O [cytosol] + Fe(III)dicitrate [periplasm] => ADP [cytosol] + 2 Citrate [cytosol] + Fe3+ [cytosol] + H+ [cytosol] + Phosphate [cytosol]
   Genes: (WP_010846249.1 and WP_013185273.1 and WP_013185274.1 and WP_013185275.1) or (WP_010846249.1 and WP_013185273.1 and WP_013185274.1 and WP_013185362.1)

9. Fe-enterobactin transport via ABC system (periplasm) (FEENTERabcpp), EC 3.6.3.34
   ATP [cytosol] + H2O [cytosol] + Fe-enterobactin [periplasm] => ADP [cytosol] + Fe-enterobactin [cytosol] + H+ [cytosol] + Phosphate [cytosol]

10. Fe-enterobactin reduction (Fe(III)-unloading) (FEENTERR3)
   2 Fe-enterobactin + Reduced riboflavin => 2 Enterochelin + 2 Fe2+ + 2 H+ + Riboflavin  (cytosol)

11. Enterochelin Esterase (ENTERES), EC 3.1.1
   Enterochelin + 3 H2O => 3 2,3-dihydroxybenzoylserine + 3 H+  (cytosol)

12. Iron (Fe+2) transport out via proton antiport (periplasm) (FE2t3pp)
   Fe2+ [cytosol] + H+ [periplasm] => H+ [cytosol] + Fe2+ [periplasm]
   Genes: WP_010847560.1

13. Iron (II) transport via ABC system (periplasm) (FE2abcpp)
   ATP [cytosol] + H2O [cytosol] + Fe2+ [periplasm] => ADP [cytosol] + Fe2+ [cytosol] + H+ [cytosol] + Phosphate [cytosol]
   Genes: WP_013185666.1

14. Ferroxidase (FEROpp), EC 1.16.3.1
   4 Fe2+ + 4 H+ + O2 => 4 Fe3+ + 2 H2O  (periplasm)
   Genes: WP_010847814.1

15. Enterochelin transport (secretion periplasm) (FEENTERtex)
   Enterochelin [periplasm] + H+ [periplasm] => H+ [cytosol] + Enterochelin [extracellular space]
   Genes: WP_013185468.1 or WP_041573768.1

16. Ferrioxamine Fe III reduction and offloading (FEROXBFER3)
   Reduced riboflavin + 2 Ferrioxamine-B-fe => 2 Fe2+ + 2 H+ + Riboflavin + 2 Ferrioxamine-B  (cytosol)

17. Mercury (Hg+2) ABC transporter (periplasm) (HG2abcpp)
   ATP [cytosol] + H2O [cytosol] + Hg2+ [cytosol] => ADP [cytosol] + H+ [cytosol] + Phosphate [cytosol] + Hg2+ [periplasm]
   Genes: WP_013183387.1

18. Mercury (Hg+2) transport out via proton antiport (periplasm) (HG2t3pp)
   Hg2+ [cytosol] + H+ [periplasm] => H+ [cytosol] + Hg2+ [periplasm]
   Genes: WP_010847560.1

19. Magnesium (+2) transport in via diffusion (MG2tpp)
   Magnesium [periplasm] => Magnesium [cytosol]
   Genes: WP_010845294.1

20. Magnesium (Mg+2) ABC transporter (ubtake, periplasm) (MG2uabcpp), EC 3.6.3.2
   ATP [cytosol] + H2O [cytosol] + Magnesium [periplasm] => ADP [cytosol] + H+ [cytosol] + Magnesium [cytosol] + Phosphate [cytosol]
   Genes: WP_010847429.1 or WP_041573662.1

21. Manganese (Mn+2) transport out via proton antiport (periplasm) (MN2t3pp)
   Mn2+ [cytosol] + H+ [periplasm] => H+ [cytosol] + Mn2+ [periplasm]
   Genes: WP_010847560.1

22. Molybdate transport via ABC system (periplasm) (MOBDabcpp), EC 3.6.3.29
   ATP [cytosol] + H2O [cytosol] + Molybdate [periplasm] => ADP [cytosol] + H+ [cytosol] + Molybdate [cytosol] + Phosphate [cytosol]
   Genes: (WP_013183847.1 and WP_013183848.1 and WP_013183849.1) or (WP_013184912.1 and WP_013184913.1 and WP_013184914.1) or (WP_013183082.1 and WP_013184912.1 and WP_013184913.1 and WP_013184914.1) or (WP_013184912.1 and WP_013184913.1 and WP_013184914.1 and WP_013184915.1)

23. Sodium proton antiporter (H:NA is 1.5) (periplasm) (NAt3_1p5pp)
   2 Sodium [cytosol] + 3 H+ [periplasm] => 3 H+ [cytosol] + 2 Sodium [periplasm]
   Genes: WP_010846079.1

24. Sodium proton antiporter (H:NA is 2) (periplasm) (NAt3_2pp)
   Sodium [cytosol] + 2 H+ [periplasm] => 2 H+ [cytosol] + Sodium [periplasm]
   Genes: WP_013185299.1

25. Sodium transport out via proton antiport (cytoplasm to periplasm) (NAt3pp)
   Sodium [cytosol] + H+ [periplasm] => H+ [cytosol] + Sodium [periplasm]
   Genes: WP_010846965.1 or WP_013184037.1

26. Ammonia reversible transport (periplasm) (NH4tpp)
   Ammonium [periplasm] <=> Ammonium [cytosol]
   Genes: WP_013183592.1 (can also be spontaneous)

27. NO transport (diffusion) (NOtpp)
   Nitric oxide [periplasm] <=> Nitric oxide [cytosol]
   Genes: none (spontaneous)

28. O2 transport via diffusion (periplasm) (O2tpp)
   O2 [periplasm] <=> O2 [cytosol]
   Genes: none (spontaneous)

29. Phosphate reversible transport via symport (periplasm) (PIt2rpp)
   H+ [periplasm] + Phosphate [periplasm] <=> H+ [cytosol] + Phosphate [cytosol]
   Genes: WP_013185749.1

30. Phosphate transport via ABC system (uptake, periplasm) (PIuabcpp), EC 3.6.3.27
   ATP [cytosol] + H2O [cytosol] + Phosphate [periplasm] => ADP [cytosol] + H+ [cytosol] + 2 Phosphate [cytosol]
   Genes: WP_010848383.1 and WP_013185658.1 and WP_038219087.1 and WP_041573768.1

31. Salmochelin S4 Fe III transport via ABC system periplasm (SALCHS4FEabcpp)
   ATP [cytosol] + H2O [cytosol] + Salmochelin-S4-Fe-III [periplasm] => ADP [cytosol] + H+ [cytosol] + Phosphate [cytosol] + Salmochelin-S4-Fe-III [cytosol]

32. Salmochelin S4 Fe III reduction Fe III unloading (SALCHS4FER3)
   Reduced riboflavin + 2 Salmochelin-S4-Fe-III => 2 Fe2+ + 2 H+ + Riboflavin + 2 Salmochelin-S4  (cytosol)

33. Salmochelin S4 transport secretion periplasm (SALCHS4tex)
   H+ [periplasm] + Salmochelin-S4 [periplasm] => H+ [cytosol] + Salmochelin-S4 [extracellular space]

34. Sulfate transport in via proton symport (periplasm to cytoplasm) (SO4t2pp)
   H+ [periplasm] + Sulfate [periplasm] => H+ [cytosol] + Sulfate [cytosol]
   Genes: WP_013184268.1

35. Sulfate transport via ABC system (periplasm) (SULabcpp), EC 3.6.3.25
   ATP [cytosol] + H2O [cytosol] + Sulfate [periplasm] => ADP [cytosol] + H+ [cytosol] + Phosphate [cytosol] + Sulfate [cytosol]
   Genes: (WP_013183847.1 and WP_013183848.1 and WP_013183849.1) or (WP_013184912.1 and WP_013184913.1 and WP_013184914.1) or (WP_013183082.1 and WP_013184912.1 and WP_013184913.1 and WP_013184914.1) or (WP_013184912.1 and WP_013184913.1 and WP_013184914.1 and WP_013184915.1)

36. Thiosulfate transport via ABC system (periplasm) (TSULabcpp), EC 3.6.3.25
   ATP [cytosol] + H2O [cytosol] + Thiosulfate [periplasm] => ADP [cytosol] + H+ [cytosol] + Phosphate [cytosol] + Thiosulfate [cytosol]
   Genes: (WP_013184912.1 and WP_013184913.1 and WP_013184914.1) or (WP_013183082.1 and WP_013184912.1 and WP_013184913.1 and WP_013184914.1) or (WP_013184912.1 and WP_013184913.1 and WP_013184914.1 and WP_013184915.1)

37. Cadmium (Cd+2) ABC transporter (periplasm) (CD2abcpp), EC 3.6.3.46
   ATP [cytosol] + Cadmium [cytosol] + H2O [cytosol] => ADP [cytosol] + H+ [cytosol] + Phosphate [cytosol] + Cadmium [periplasm]
   Genes: WP_013183387.1

38. Cadmium (+2) transport in via permease (no H+) (CD2tpp)
   Cadmium [periplasm] => Cadmium [cytosol]

39. Cadmium (Cd+2) transport out via proton antiport (periplasm) (CD2t3pp)
   Cadmium [cytosol] + H+ [periplasm] => H+ [cytosol] + Cadmium [periplasm]
   Genes: WP_010847560.1

40. Cobalt (Co+2) ABC transporter (periplasm) (COBALT2abcpp)
   ATP [cytosol] + Co2+ [cytosol] + H2O [cytosol] => ADP [cytosol] + H+ [cytosol] + Phosphate [cytosol] + Co2+ [periplasm]
   Genes: WP_013183387.1

41. Cobalt transport in via permease (no H+) (COBALT2tpp)
   Co2+ [periplasm] => Co2+ [cytosol]
   Genes: WP_010845294.1

42. Cobalt (Co+2) transport out via proton antiport (periplasm) (COBALT2t3pp)
   Co2+ [cytosol] + H+ [periplasm] => H+ [cytosol] + Co2+ [periplasm]
   Genes: WP_010847560.1

43. Potassium ABC transporter (periplasm) (Kabcpp), EC 3.6.3.12
   ATP [cytosol] + H2O [cytosol] + Potassium [periplasm] => ADP [cytosol] + H+ [cytosol] + Potassium [cytosol] + Phosphate [cytosol]
   Genes: WP_010848314.1 and WP_013183826.1 and WP_013183827.1

44. Potassium transport out via proton antiport (periplasm) (Kt3pp)
   Potassium [cytosol] + H+ [periplasm] => H+ [cytosol] + Potassium [periplasm]
   Genes: WP_010846965.1 or WP_013183578.1 or WP_013184037.1 or WP_013185621.1

45. Potassium transport in via proton symport (periplasm) (Kt2pp)
   H+ [periplasm] + Potassium [periplasm] => H+ [cytosol] + Potassium [cytosol]
   Genes: WP_010847504.1 or (WP_010847504.1 and WP_010848647.1) or (WP_010847504.1 and WP_013184547.1) or (WP_010847504.1 and WP_010848647.1 and WP_013184547.1) or (WP_010847504.1 and WP_010848740.1 and WP_013184547.1)

46. Nickle (Ni+2) ABC transporter (periplasm) (NI2abcpp), EC 3.6.3.24
   ATP [cytosol] + H2O [cytosol] + Nickel [cytosol] => ADP [cytosol] + H+ [cytosol] + Phosphate [cytosol] + Nickel [periplasm]
   Genes: WP_013183387.1

47. Nickel (+2) transport in via permease (no H+) (NI2tpp)
   Nickel [periplasm] => Nickel [cytosol]
   Genes: WP_010845294.1

48. Nickle (Ni+2) transport out via proton antiport (periplasm) (NI2t3pp)
   Nickel [cytosol] + H+ [periplasm] => H+ [cytosol] + Nickel [periplasm]
   Genes: WP_010847560.1

49. Nickel transport via ABC system (uptake, periplasm) (NI2uabcpp), EC 3.6.3.24
   ATP [cytosol] + H2O [cytosol] + Nickel [periplasm] => ADP [cytosol] + H+ [cytosol] + Nickel [cytosol] + Phosphate [cytosol]
   Genes: WP_041573662.1

50. Zinc (Zn+2) ABC transporter, efflux (periplasm) (ZN2abcpp), EC 3.6.3.5
   ATP [cytosol] + H2O [cytosol] + Zinc [cytosol] => ADP [cytosol] + H+ [cytosol] + Phosphate [cytosol] + Zinc [periplasm]
   Genes: WP_013183387.1

51. Zinc (Zn+2) transport via ABC system (periplasm) (ZNabcpp), EC 3.6.3.5
   ATP [cytosol] + H2O [cytosol] + Zinc [periplasm] => ADP [cytosol] + H+ [cytosol] + Phosphate [cytosol] + Zinc [cytosol]
   Genes: WP_010845728.1 and WP_010845729.1 and WP_010845730.1

52. Zinc (Zn+2) transport out via proton antiport (periplasm) (ZN2t3pp)
   Zinc [cytosol] + H+ [periplasm] => H+ [cytosol] + Zinc [periplasm]
   Genes: WP_010847560.1